Organism: Syncephalis pseudoplumigaleata. Proteins placed by automatic annotation (unreviewed entries).

Sub-pathway: (R)-lactate from methylglyoxal
Step 2 of 2: hydroxyacylglutathione hydrolase (EC 3.1.2.6). Genes: SYNPS1DRAFT_32778 (A0A4P9Z1M6)
  an S-(2-hydroxyacyl)glutathione + H2O = a 2-hydroxy carboxylate + glutathione + H(+) [RHEA:21864]

Pathway: methylglyoxal degradation (secondary metabolite metabolism) in Syncephalis pseudoplumigaleata.
